MapMan bin: Coenzyme metabolism > tetrahydrofolate metabolism
Species: Spirodela polyrhiza
Database: MapMan bin assignment (PLAZA 5.0)
Identifier: 7.5
Parent bin: Coenzyme metabolism
Child terms with annotated genes: Coenzyme metabolism > tetrahydrofolate metabolism > p-aminobenzoate biosynthesis (3); Coenzyme metabolism > tetrahydrofolate metabolism > pterin biosynthesis (3); Coenzyme metabolism > tetrahydrofolate metabolism > bifunctional dihydropterin diphosphokinase and dihydropteroate synthase (1); Coenzyme metabolism > tetrahydrofolate metabolism > dihydrofolate synthetase (1); Coenzyme metabolism > tetrahydrofolate metabolism > dihydrofolate reductase (1); Coenzyme metabolism > tetrahydrofolate metabolism > folyl-polyglutamate synthetase (2); Coenzyme metabolism > tetrahydrofolate metabolism > tetrahydrofolate (THF) interconversions (8); Coenzyme metabolism > tetrahydrofolate metabolism > gamma-glutamyl hydrolase (GGH) (1); Coenzyme metabolism > tetrahydrofolate metabolism > tetrahydrofolate deformylase (PURU) (2)

Coenzyme metabolism > tetrahydrofolate metabolism > p-aminobenzoate biosynthesis (3):
- Spipo0G0165600
- Spipo14G0018500
- Spipo26G0024200

Coenzyme metabolism > tetrahydrofolate metabolism > pterin biosynthesis (3):
- Spipo13G0029100
- Spipo14G0037000
- Spipo8G0054000

Coenzyme metabolism > tetrahydrofolate metabolism > bifunctional dihydropterin diphosphokinase and dihydropteroate synthase (1):
- Spipo9G0067100

Coenzyme metabolism > tetrahydrofolate metabolism > dihydrofolate synthetase (1):
Spipo14G0021500

Coenzyme metabolism > tetrahydrofolate metabolism > dihydrofolate reductase (1):
- Spipo19G0010200

Coenzyme metabolism > tetrahydrofolate metabolism > folyl-polyglutamate synthetase (2):
Spipo27G0015800 Spipo6G0074700

Coenzyme metabolism > tetrahydrofolate metabolism > tetrahydrofolate (THF) interconversions (8):
Spipo0G0185800, Spipo15G0042900, Spipo1G0066200, Spipo22G0022200, Spipo3G0010900, Spipo3G0037500, Spipo4G0112800, Spipo9G0010200

Coenzyme metabolism > tetrahydrofolate metabolism > gamma-glutamyl hydrolase (GGH) (1):
- Spipo14G0029800

Coenzyme metabolism > tetrahydrofolate metabolism > tetrahydrofolate deformylase (PURU) (2):
Spipo17G0022800, Spipo1G0083500
